One subsystem of EMBL GEMs Singulisphaera acidiphila DSM 18658, a genome-scale metabolic model of Singulisphaera acidiphila DSM 18658: 5 reactions and 2 genes.
The model file names no subsystems; reactions are grouped by the subsystem or pathway that their identifiers have in BiGG, VMH, KEGG or MetaCyc, so a group may be only a fragment of its pathway.

1. Murein polymerizing transglycosylase
   2 Undecaprenyl-diphospho-N-acetylmuramoyl-(N-acetylglucosamine)-L-ala-D-glu-meso-2,6-diaminopimeloyl-D-ala-D-ala [cytosol] → 2 H+ [cytosol] + 2 Undecaprenyl diphosphate [cytosol] + Two linked disacharide pentapeptide murein units (uncrosslinked, middle of chain) [periplasm]

2. Murein crosslinking transpeptidase 1A:(A2pm->D-ala) (periplasm)
   Two linked disacharide pentapeptide murein units (uncrosslinked, middle of chain) → D-Alanine + Two disacharide linked murein units, pentapeptide crosslinked tetrapeptide (A2pm->D-ala) (middle of chain)  (periplasm)

3. Murein D,D-carboxypeptidase (murein5px4p) (periplasm), EC 3.4.16.4
   H2O + Two disacharide linked murein units, pentapeptide crosslinked tetrapeptide (A2pm->D-ala) (middle of chain) → D-Alanine + Two disacharide linked murein units, tetrapeptide corsslinked tetrapeptide (A2pm->D-ala) (middle of chain)  (periplasm)
   Genes: WP_015246244.1 or WP_015249806.1

4. Murein D,D-carboxypeptidase (murein5p5p) (periplasm), EC 3.4.16.4
   H2O + Two linked disacharide pentapeptide murein units (uncrosslinked, middle of chain) → D-Alanine + Two linked disacharide pentapeptide and tetrapeptide murein units (uncrosslinked, middle of chain)  (periplasm)
   Genes: WP_015246244.1 or WP_015249806.1

5. Murein D,D-carboxypeptidase (murein5p4p) (periplasm), EC 3.4.16.4
   H2O + Two linked disacharide pentapeptide and tetrapeptide murein units (uncrosslinked, middle of chain) → D-Alanine + Two linked disacharide tetrapeptide murein units (uncrosslinked, middle of chain)  (periplasm)
   Genes: WP_015246244.1 or WP_015249806.1

Genes: WP_015246244.1, WP_015249806.1

Subsystem: Murein Biosynthesis